FMN biosynthesis in Pseudomonas karstica

Class: Cofactor biosynthesis. Proteins placed by automatic annotation (unreviewed entries).

Sub-pathway: FMN from riboflavin (ATP route)
Step 1 of 1: riboflavin kinase (EC 2.7.1.26); FAD synthase (EC 2.7.7.2). Genes: ribF (GIR22_17455, A0A7X2RUR4)
  riboflavin + ATP = FMN + ADP + H(+) [RHEA:14357]
  FMN + ATP + H(+) = FAD + diphosphate [RHEA:17237]
